A KEGG organism pathway
Organism: Ammonicoccus fulvus (Prokaryotes > Bacteria > Actinomycetota > Ammonicoccus)
The steps and any description are KEGG's general ones. This genome's genes are matched to them by orthology.

[Reaction sequence 1]
1) Pantothenate => D-4'-Phosphopantothenate. ATP + Pantothenate <=> ADP + D-4'-Phosphopantothenate (R03018, EC 2.7.1.33). Catalysed by type I pantothenate kinase: coaA (AADG42_16395).
2) D-4'-Phosphopantothenate => (R)-4'-Phosphopantothenoyl-L-cysteine. CTP + D-4'-Phosphopantothenate + L-Cysteine <=> CMP + Diphosphate + (R)-4'-Phosphopantothenoyl-L-cysteine (R04231, EC 6.3.2.5). Catalysed by phosphopantothenoylcysteine decarboxylase / phosphopantothenate---cysteine ligase: coaBC (AADG42_09530).
3) (R)-4'-Phosphopantothenoyl-L-cysteine => Pantetheine 4'-phosphate. (R)-4'-Phosphopantothenoyl-L-cysteine <=> Pantetheine 4'-phosphate + CO2 (R03269, EC 4.1.1.36). Catalysed by phosphopantothenoylcysteine decarboxylase / phosphopantothenate---cysteine ligase: coaBC.
4) Pantetheine 4'-phosphate <=> Dephospho-CoA. ATP + Pantetheine 4'-phosphate <=> Diphosphate + Dephospho-CoA (R03035, EC 2.7.7.3). Catalysed by pantetheine-phosphate adenylyltransferase: coaD (AADG42_12755).
5) Dephospho-CoA => CoA. ATP + Dephospho-CoA <=> ADP + CoA (R00130, EC 2.7.1.24). Catalysed by dephospho-CoA kinase: coaE (AADG42_13435).

[Further reactions]
2-Dehydropantoate <=> (R)-Pantoate. (R)-Pantoate + NADP+ <=> 2-Dehydropantoate + NADPH + H+ (R02472, EC 1.1.1.169). Catalysed by 2-dehydropantoate 2-reductase: AADG42_15760.
L-Valine <=> 3-Methyl-2-oxobutanoic acid. L-Valine + 2-Oxoglutarate <=> 3-Methyl-2-oxobutanoic acid + L-Glutamate (R01214, EC 2.6.1.42). Catalysed by branched-chain amino acid aminotransferase: AADG42_03050, AADG42_11170, AADG42_11975.
CoA + Apo-[acyl-carrier protein] => Acyl-carrier protein + Adenosine 3',5'-bisphosphate. CoA + Apo-[acyl-carrier protein] <=> Adenosine 3',5'-bisphosphate + Acyl-carrier protein (R01625, EC 2.7.8.7, 2.7.8.-). Catalysed by holo-[acyl-carrier protein] synthase: AADG42_16355; 4'-phosphopantetheinyl transferase: AADG42_15585.
Pyruvate => (S)-2-Acetolactate. (S)-2-Acetolactate + CO2 <=> 2 Pyruvate (R00226, EC 2.2.1.6). Catalysed by acetolactate synthase I/II/III large subunit: AADG42_06510, AADG42_07980, AADG42_12025; acetolactate synthase I/III small subunit: ilvN (AADG42_12020).
(S)-2-Acetolactate => (R)-2,3-Dihydroxy-3-methylbutanoate. (R)-2,3-Dihydroxy-3-methylbutanoate + NADP+ <=> (S)-2-Acetolactate + NADPH + H+ (R04439, EC 1.1.1.86). Catalysed by ketol-acid reductoisomerase: ilvC (AADG42_12015).
(R)-2,3-Dihydroxy-3-methylbutanoate => 3-Methyl-2-oxobutanoic acid. (R)-2,3-Dihydroxy-3-methylbutanoate <=> 3-Methyl-2-oxobutanoic acid + H2O (R04441, EC 4.2.1.9). Catalysed by dihydroxy-acid dehydratase: ilvD (AADG42_12035).
Pantetheine => Pantetheine 4'-phosphate. ATP + Pantetheine <=> ADP + Pantetheine 4'-phosphate (R02971, EC 2.7.1.33). Catalysed by type I pantothenate kinase: coaA.
N-((R)-Pantothenoyl)-L-cysteine => (R)-4'-Phosphopantothenoyl-L-cysteine. ATP + N-((R)-Pantothenoyl)-L-cysteine <=> ADP + (R)-4'-Phosphopantothenoyl-L-cysteine (R04391, EC 2.7.1.33). Catalysed by type I pantothenate kinase: coaA.

This pathway is Pantothenate and CoA biosynthesis - Ammonicoccus fulvus.
KEGG pathway afuv00770
Class: Metabolism > Metabolism of cofactors and vitamins

[Modules complete in this genome]
Valine/isoleucine biosynthesis, pyruvate => valine / 2-oxobutanoate => isoleucine (M00019)
Coenzyme A biosynthesis, pantothenate => CoA (M00120)
